Protein biosynthesis > organelle machinery > plastidial ribosome > large ribosomal subunit proteome > component psRPL21
Medicago truncatula, MapMan bin assignment (PLAZA 5.0)

Identifier: 17.7.2.1.19
Parent bin: Protein biosynthesis > organelle machinery > plastidial ribosome > large ribosomal subunit proteome

Genes assigned to this bin (1):
- Medtr1g096460
